Pathway: One carbon pool by folate - Equus caballus (horse)
KEGG pathway ecb00670
Organism: Equus caballus (horse) (Eukaryotes > Animals > Mammals > Perissodactyla)
Genes are placed on KEGG's reference pathway by orthology. The organism may not use every step.
Class: Metabolism > Metabolism of cofactors and vitamins

[C1-unit interconversion, eukaryotes (module M00141, complete in this genome)]
(1) Tetrahydrofolate <=> 5,10-Methylenetetrahydrofolate. 5,10-Methylenetetrahydrofolate + Glycine + H2O <=> Tetrahydrofolate + L-Serine (R00945, EC 2.1.2.1). Catalysed by glycine hydroxymethyltransferase: SHMT2 (100050119), SHMT1 (100051522).
(2) 5,10-Methylenetetrahydrofolate <=> 5,10-Methenyltetrahydrofolate. 5,10-Methylenetetrahydrofolate + NADP+ <=> 5,10-Methenyltetrahydrofolate + NADPH (R01220, EC 1.5.1.5). Catalysed by methylenetetrahydrofolate dehydrogenase (NADP+) / methenyltetrahydrofolate cyclohydrolase / formyltetrahydrofolate synthetase: MTHFD1 (100062154). Alternatively: 5,10-Methylenetetrahydrofolate + NAD+ <=> 5,10-Methenyltetrahydrofolate + NADH (R01218, EC 1.5.1.15). Catalysed by methylenetetrahydrofolate dehydrogenase(NAD+) / 5,10-methenyltetrahydrofolate cyclohydrolase: MTHFD2 (100053990), MTHFD2L (100056425).
(3) 5,10-Methenyltetrahydrofolate <=> 10-Formyltetrahydrofolate. 5,10-Methenyltetrahydrofolate + H2O <=> 10-Formyltetrahydrofolate + H+ (R01655, EC 3.5.4.9). Catalysed by methylenetetrahydrofolate dehydrogenase (NADP+) / methenyltetrahydrofolate cyclohydrolase / formyltetrahydrofolate synthetase: MTHFD1; methylenetetrahydrofolate dehydrogenase(NAD+) / 5,10-methenyltetrahydrofolate cyclohydrolase: MTHFD2, MTHFD2L.
(4) 10-Formyltetrahydrofolate <=> Tetrahydrofolate. Tetrahydrofolate + Formate + ATP <=> ADP + Orthophosphate + 10-Formyltetrahydrofolate (R00943, EC 6.3.4.3). Catalysed by methylenetetrahydrofolate dehydrogenase (NADP+) / methenyltetrahydrofolate cyclohydrolase / formyltetrahydrofolate synthetase: MTHFD1; monofunctional C1-tetrahydrofolate synthase, mitochondrial: MTHFD1L (100063441).

[Methionine degradation (module M00035, complete in this genome)]
(1) L-Methionine => S-Adenosyl-L-methionine. Orthophosphate + Diphosphate + S-Adenosyl-L-methionine <=> ATP + L-Methionine + H2O (R00177, EC 2.5.1.6). Catalysed by S-adenosylmethionine synthetase: MAT1A (100052797), MAT2B (100059454), MAT2A (100067333).
(2) S-Adenosyl-L-methionine => S-Adenosyl-L-homocysteine. S-Adenosyl-L-methionine + DNA cytosine <=> S-Adenosyl-L-homocysteine + 5-Methylcytosine in DNA (R04858, EC 2.1.1.37). Catalysed by DNA (cytosine-5)-methyltransferase 1: DNMT1 (100058341); DNA (cytosine-5)-methyltransferase 3: DNMT3A (100055881).
(3) S-Adenosyl-L-homocysteine => L-Homocysteine. S-Adenosyl-L-homocysteine + H2O <=> Adenosine + L-Homocysteine (R00192, EC 3.13.2.1). Catalysed by adenosylhomocysteinase: 100054381, AHCYL1 (100058372), AHCY (100069299), AHCYL2 (100071835).
(4) L-Serine + L-Homocysteine => L-Cystathionine. L-Serine + L-Homocysteine <=> L-Cystathionine + H2O (R01290, EC 4.2.1.22). Catalysed by cystathionine beta-synthase: LOC100057612 (100057612), LOC100146156 (100146156).

[Betaine biosynthesis, choline => betaine (module M00555, complete in this genome)]
(1) Choline => Betaine aldehyde. Choline + Acceptor <=> Betaine aldehyde + Reduced acceptor (R01025, EC 1.1.99.1). Catalysed by choline dehydrogenase: CHDH (100059455).
(2) Betaine aldehyde => Betaine. Betaine aldehyde + NAD+ + H2O <=> Betaine + NADH + 2 H+ (R02565, EC 1.2.1.8). Catalysed by aldehyde dehydrogenase family 7 member A1: ALDH7A1 (100063766). Alternatively: Betaine aldehyde + NADP+ + H2O <=> Betaine + NADPH + 2 H+ (R02566, EC 1.2.1.8). Catalysed by aldehyde dehydrogenase family 7 member A1: ALDH7A1.

[Betaine metabolism, animals, betaine => glycine (module M00974, complete in this genome)]
(1) Betaine => N,N-Dimethylglycine. Betaine + L-Homocysteine <=> N,N-Dimethylglycine + L-Methionine (R02821, EC 2.1.1.5). Catalysed by betaine-homocysteine S-methyltransferase: BHMT (100073265).
(2) N,N-Dimethylglycine => Sarcosine. N,N-Dimethylglycine + Tetrahydrofolate + Electron-transferring flavoprotein <=> Sarcosine + 5,10-Methylenetetrahydrofolate + Reduced electron-transferring flavoprotein (R01565, EC 1.5.8.4). Catalysed by dimethylglycine dehydrogenase: DMGDH (100073267).
(3) Sarcosine => Glycine. Sarcosine + Tetrahydrofolate + Electron-transferring flavoprotein <=> Glycine + 5,10-Methylenetetrahydrofolate + Reduced electron-transferring flavoprotein (R00611, EC 1.5.8.3). Catalysed by sarcosine dehydrogenase: SARDH (100069193).

[Further reactions]
* L-Cystathionine => L-Cysteine. L-Cystathionine + H2O <=> L-Cysteine + Ammonia + 2-Oxobutanoate (R01001, EC 4.4.1.1). Catalysed by cystathionine gamma-lyase: CTH (100053614).
* 5-Methyltetrahydrofolate <=> Tetrahydrofolate. 5-Methyltetrahydrofolate + L-Homocysteine <=> Tetrahydrofolate + L-Methionine (R00946, EC 2.1.1.13). Catalysed by 5-methyltetrahydrofolate--homocysteine methyltransferase: MTR (100050270).
* Tetrahydrofolate <=> 5,10-Methylenetetrahydrofolate. [Protein]-S8-aminomethyldihydrolipoyllysine + Tetrahydrofolate <=> Dihydrolipoylprotein + 5,10-Methylenetetrahydrofolate + Ammonia (R04125, EC 2.1.2.10). Catalysed by glycine cleavage system T protein (aminomethyltransferase): AMT (100053253).
* 5,10-Methylenetetrahydrofolate => 5-Methyltetrahydrofolate. 5-Methyltetrahydrofolate + NADP+ <=> 5,10-Methylenetetrahydrofolate + NADPH + H+ (R01224, EC 1.5.1.53). Catalysed by methylenetetrahydrofolate reductase (NADPH): MTHFR (100050979).
* 5,10-Methylenetetrahydrofolate <=> Dihydrofolate. dUMP + 5,10-Methylenetetrahydrofolate <=> Dihydrofolate + dTMP (R02101, EC 2.1.1.45). Catalysed by thymidylate synthase: TYMS (100060971).
* Dihydrofolate <=> Tetrahydrofolate. Tetrahydrofolate + NAD+ <=> Dihydrofolate + NADH + H+ (R00936, EC 1.5.1.3). Catalysed by dihydrofolate reductase: DHFR (100073256).
* Dihydrofolate <=> Tetrahydrofolate. Tetrahydrofolate + NADP+ <=> Dihydrofolate + NADPH + H+ (R00939, EC 1.5.1.3). Catalysed by dihydrofolate reductase: DHFR.
* 5,10-Methenyltetrahydrofolate => Folinic acid. Folinic acid <=> 5,10-Methenyltetrahydrofolate + H2O (R02300, EC 2.1.2.10). Catalysed by glycine cleavage system T protein (aminomethyltransferase): AMT.
* Folinic acid => 5,10-Methenyltetrahydrofolate. ATP + Folinic acid + H+ <=> ADP + Orthophosphate + 5,10-Methenyltetrahydrofolate (R02301, EC 6.3.3.2). Catalysed by 5-formyltetrahydrofolate cyclo-ligase: MTHFS (100050004).
* 5,10-Methenyltetrahydrofolate <=> 5-Formiminotetrahydrofolate. 5-Formiminotetrahydrofolate + H+ <=> 5,10-Methenyltetrahydrofolate + Ammonia (R02302, EC 4.3.1.4). Catalysed by glutamate formiminotransferase / formiminotetrahydrofolate cyclodeaminase: FTCD (100049972).
* 5-Formiminotetrahydrofolate <=> Tetrahydrofolate. 5-Formiminotetrahydrofolate + L-Glutamate <=> Tetrahydrofolate + N-Formimino-L-glutamate (R02287, EC 2.1.2.5). Catalysed by glutamate formiminotransferase / formiminotetrahydrofolate cyclodeaminase: FTCD.
* 5,10-Methenyltetrahydrofolate => Tetrahydrofolate. 5'-Phosphoribosylglycinamide + 5,10-Methenyltetrahydrofolate + H2O <=> 5'-Phosphoribosyl-N-formylglycinamide + Tetrahydrofolate (R04326, EC 2.1.2.2). Catalysed by phosphoribosylamine--glycine ligase / phosphoribosylglycinamide formyltransferase / phosphoribosylformylglycinamidine cyclo-ligase: GART (100052316).
* Folinic acid => Tetrahydrofolate. Folinic acid + L-Glutamate <=> Tetrahydrofolate + N-Formyl-L-glutamate (R03189, EC 2.1.2.5). Catalysed by glutamate formiminotransferase / formiminotetrahydrofolate cyclodeaminase: FTCD.
* 10-Formyltetrahydrofolate => Tetrahydrofolate. 10-Formyltetrahydrofolate + NADP+ + H2O <=> Tetrahydrofolate + CO2 + NADPH + H+ (R00941, EC 1.5.1.6). Catalysed by formyltetrahydrofolate dehydrogenase: ALDH1L2 (100053705), ALDH1L1 (100061108).
* 10-Formyltetrahydrofolate <=> Tetrahydrofolate. 10-Formyltetrahydrofolate + 5'-Phosphoribosylglycinamide <=> Tetrahydrofolate + 5'-Phosphoribosyl-N-formylglycinamide (R04325, EC 2.1.2.2). Catalysed by phosphoribosylamine--glycine ligase / phosphoribosylglycinamide formyltransferase / phosphoribosylformylglycinamidine cyclo-ligase: GART.
* 10-Formyltetrahydrofolate <=> Tetrahydrofolate. 10-Formyltetrahydrofolate + 1-(5'-Phosphoribosyl)-5-amino-4-imidazolecarboxamide <=> Tetrahydrofolate + 1-(5'-Phosphoribosyl)-5-formamido-4-imidazolecarboxamide (R04560, EC 2.1.2.3). Catalysed by phosphoribosylaminoimidazolecarboxamide formyltransferase / IMP cyclohydrolase: ATIC (100054298).
* Glycine + S-Adenosyl-L-methionine => Sarcosine + S-Adenosyl-L-homocysteine. S-Adenosyl-L-methionine + Glycine <=> S-Adenosyl-L-homocysteine + Sarcosine (R00367, EC 2.1.1.20). Catalysed by glycine N-methyltransferase: GNMT (100067145).
* L-Homocysteine => L-Methionine. S-Methyl-L-methionine + L-Homocysteine <=> 2 L-Methionine (R11063, EC 2.1.1.10). Catalysed by homocysteine S-methyltransferase: BHMT2 (100073266).
* Folate => Tetrahydrofolate. Tetrahydrofolate + 2 NAD+ <=> Folate + 2 NADH + 2 H+ (R00937, EC 1.5.1.3). Catalysed by dihydrofolate reductase: DHFR.
* Folate => Tetrahydrofolate. Tetrahydrofolate + 2 NADP+ <=> Folate + 2 NADPH + 2 H+ (R00940, EC 1.5.1.3). Catalysed by dihydrofolate reductase: DHFR.
* Folate <=> Dihydrofolate. Dihydrofolate + NAD+ <=> Folate + NADH + H+ (R02235, EC 1.5.1.3). Catalysed by dihydrofolate reductase: DHFR.
* Folate <=> Dihydrofolate. Dihydrofolate + NADP+ <=> Folate + NADPH + H+ (R02236, EC 1.5.1.3). Catalysed by dihydrofolate reductase: DHFR.

[Other genes on the map]
* GLDC (100060355): glycine dehydrogenase (decarboxylating), mitochondrial isoform X1 [K00281; EC 1.4.4.2]
* DLD (100050920): dihydrolipoyl dehydrogenase, mitochondrial [K00382; EC 1.8.1.4]
* GCSH (100629755): glycine cleavage system H protein, mitochondrial [K02437]

[Modules complete in this genome]
* Methionine degradation (M00035)
* C1-unit interconversion, eukaryotes (M00141)
* Cysteine biosynthesis, homocysteine + serine => cysteine (M00338)
* Betaine biosynthesis, choline => betaine (M00555)
* Glycine cleavage system (M00621)
* Betaine metabolism, animals, betaine => glycine (M00974)
